# Folate biosynthesis - Paenibacillus hunanensis
KEGG pathway phk00790
Organism: Paenibacillus hunanensis (Prokaryotes > Bacteria > Bacilli > Paenibacillus)
Genes are placed on KEGG's reference pathway by orthology. The organism may not use every step.
Class: Metabolism > Metabolism of cofactors and vitamins

Tetrahydrofolate biosynthesis, GTP => THF (module M00126, complete in this genome):
Step 1: GTP => Formamidopyrimidine nucleoside triphosphate. GTP + H2O <=> Formamidopyrimidine nucleoside triphosphate (R00428, EC 3.5.4.16). Catalysed by GTP cyclohydrolase IA: folE (SK066_20945); GTP cyclohydrolase IB: folE2 (SK066_11325).
Step 2: Formamidopyrimidine nucleoside triphosphate => 2,5-Diaminopyrimidine nucleoside triphosphate. Formamidopyrimidine nucleoside triphosphate + H2O <=> 2,5-Diaminopyrimidine nucleoside triphosphate + Formate (R05046, EC 3.5.4.16). Catalysed by GTP cyclohydrolase IA: folE; GTP cyclohydrolase IB: folE2.
Step 3: 2,5-Diaminopyrimidine nucleoside triphosphate <=> 2,5-Diamino-6-(5'-triphosphoryl-3',4'-trihydroxy-2'-oxopentyl)-amino-4-oxopyrimidine (R05048, EC 3.5.4.16). Catalysed by GTP cyclohydrolase IA: folE; GTP cyclohydrolase IB: folE2.
Step 4: 2,5-Diamino-6-(5'-triphosphoryl-3',4'-trihydroxy-2'-oxopentyl)-amino-4-oxopyrimidine => 7,8-Dihydroneopterin 3'-triphosphate. 7,8-Dihydroneopterin 3'-triphosphate + H2O <=> 2,5-Diamino-6-(5'-triphosphoryl-3',4'-trihydroxy-2'-oxopentyl)-amino-4-oxopyrimidine (R04639, EC 3.5.4.16). Catalysed by GTP cyclohydrolase IA: folE; GTP cyclohydrolase IB: folE2.
Step 5: 7,8-Dihydroneopterin 3'-triphosphate => Dihydroneopterin phosphate. Reaction R04638. No gene is listed for this step.
Step 6: Dihydroneopterin phosphate => 7,8-Dihydroneopterin. Reaction R04621. No gene is listed for this step.
- Alternative to steps 5-6: 7,8-Dihydroneopterin 3'-triphosphate => 7,8-Dihydroneopterin. 7,8-Dihydroneopterin 3'-triphosphate + 3 H2O <=> 7,8-Dihydroneopterin + 3 Orthophosphate (R04620, EC 3.1.3.1). Catalysed by alkaline phosphatase: SK066_01080, SK066_01640.
Step 7: 7,8-Dihydroneopterin => 6-(Hydroxymethyl)-7,8-dihydropterin. 7,8-Dihydroneopterin <=> Glycolaldehyde + 6-(Hydroxymethyl)-7,8-dihydropterin (R03504, EC 4.1.2.25). Catalysed by 7,8-dihydroneopterin aldolase/epimerase/oxygenase: folB (SK066_00305).
Step 8: 6-(Hydroxymethyl)-7,8-dihydropterin => 6-Hydroxymethyl-7,8-dihydropterin diphosphate. ATP + 6-(Hydroxymethyl)-7,8-dihydropterin <=> AMP + 6-Hydroxymethyl-7,8-dihydropterin diphosphate (R03503, EC 2.7.6.3). Catalysed by 2-amino-4-hydroxy-6-hydroxymethyldihydropteridine diphosphokinase: folK (SK066_00310).
Step 9: From the product of step 7: 6-(Hydroxymethyl)-7,8-dihydropterin => Dihydropteroate. 6-(Hydroxymethyl)-7,8-dihydropterin + 4-Aminobenzoate <=> Dihydropteroate + H2O (R03066, EC 2.5.1.15). Catalysed by dihydropteroate synthase: folP (SK066_00300).
Step 10: From the product of step 8: 6-Hydroxymethyl-7,8-dihydropterin diphosphate => Dihydropteroate. 6-Hydroxymethyl-7,8-dihydropterin diphosphate + 4-Aminobenzoate <=> Diphosphate + Dihydropteroate (R03067, EC 2.5.1.15). Catalysed by dihydropteroate synthase: folP.
Step 11: Dihydropteroate => Dihydrofolate. ATP + Dihydropteroate + L-Glutamate <=> ADP + Orthophosphate + Dihydrofolate (R02237, EC 6.3.2.12, 6.3.2.17). Catalysed by dihydrofolate synthase / folylpolyglutamate synthase: SK066_05965.
Step 12: Dihydrofolate <=> Tetrahydrofolate. Tetrahydrofolate + NAD+ <=> Dihydrofolate + NADH + H+ (R00936, EC 1.5.1.3). Catalysed by dihydrofolate reductase: SK066_10640. Alternatively: Tetrahydrofolate + NADP+ <=> Dihydrofolate + NADPH + H+ (R00939, EC 1.5.1.3). Catalysed by dihydrofolate reductase: SK066_10640.

PreQ1 biosynthesis, GTP => 7-Aminomethyl-7-deazaguanine (module M00988, complete in this genome):
Step 1: GTP => Formamidopyrimidine nucleoside triphosphate. Reaction R00428 (folE, folE2), as in step 1 of module M00126.
Step 2: Formamidopyrimidine nucleoside triphosphate => 2,5-Diaminopyrimidine nucleoside triphosphate. Reaction R05046 (folE, folE2), as in step 2 of module M00126.
Step 3: 2,5-Diaminopyrimidine nucleoside triphosphate => 2,5-Diamino-6-(5'-triphosphoryl-3',4'-trihydroxy-2'-oxopentyl)-amino-4-oxopyrimidine. Reaction R05048 (folE, folE2), as in step 3 of module M00126.
Step 4: 2,5-Diamino-6-(5'-triphosphoryl-3',4'-trihydroxy-2'-oxopentyl)-amino-4-oxopyrimidine => 7,8-Dihydroneopterin 3'-triphosphate. Reaction R04639 (folE, folE2), as in step 4 of module M00126.
Step 5: 7,8-Dihydroneopterin 3'-triphosphate => 6-Carboxy-5,6,7,8-tetrahydropterin. 7,8-Dihydroneopterin 3'-triphosphate + H2O <=> 6-Carboxy-5,6,7,8-tetrahydropterin + Acetaldehyde + Triphosphate (R09959, EC 4.1.2.50). Catalysed by 6-pyruvoyltetrahydropterin/6-carboxytetrahydropterin synthase: queD (SK066_17990).
Step 6: 6-Carboxy-5,6,7,8-tetrahydropterin => 7-Carboxy-7-carbaguanine. 6-Carboxy-5,6,7,8-tetrahydropterin <=> 7-Carboxy-7-carbaguanine + Ammonia (R10002, EC 4.3.99.3). Catalysed by 7-carboxy-7-deazaguanine synthase: queE (SK066_17995).
Step 7: 7-Carboxy-7-carbaguanine => 7-Cyano-7-carbaguanine. 2 ATP + Ammonia + 7-Carboxy-7-carbaguanine <=> 2 AMP + 2 Diphosphate + 7-Cyano-7-carbaguanine (R09978, EC 6.3.4.20). Catalysed by 7-cyano-7-deazaguanine synthase: queC (SK066_17985).
Step 8: 7-Cyano-7-carbaguanine => 7-Aminomethyl-7-carbaguanine. 7-Aminomethyl-7-carbaguanine + 2 NADP+ <=> 7-Cyano-7-carbaguanine + 2 NADPH + 2 H+ (R07605, EC 1.7.1.13). Catalysed by 7-cyano-7-deazaguanine reductase: queF (SK066_18000).

Molybdenum cofactor biosynthesis, GTP => molybdenum cofactor (module M00880, complete in this genome):
Step 1: GTP => (8S)-3',8-Cyclo-7,8-dihydroguanosine 5'-triphosphate. GTP + S-Adenosyl-L-methionine + Reduced acceptor <=> (8S)-3',8-Cyclo-7,8-dihydroguanosine 5'-triphosphate + 5'-Deoxyadenosine + L-Methionine + Acceptor (R09394, EC 4.1.99.22). Catalysed by GTP 3',8-cyclase: moaA (SK066_06870), moaA (SK066_11260).
Step 2: (8S)-3',8-Cyclo-7,8-dihydroguanosine 5'-triphosphate => Precursor Z. (8S)-3',8-Cyclo-7,8-dihydroguanosine 5'-triphosphate + H2O <=> Precursor Z + Diphosphate (R11372, EC 4.6.1.17). Catalysed by cyclic pyranopterin monophosphate synthase: moaC (SK066_17625).
Step 3: Precursor Z => Molybdopterin. Precursor Z + 2 Thiocarboxy-[sulfur-carrier protein] <=> Molybdopterin + 2 Sulfur-carrier protein (R09395, EC 2.8.1.12). Catalysed by molybdopterin synthase catalytic subunit: SK066_16165.
Step 4: Molybdopterin => Adenylated molybdopterin. ATP + Molybdopterin <=> Diphosphate + Adenylated molybdopterin (R09726, EC 2.7.7.75). Catalysed by molybdopterin adenylyltransferase: SK066_14145; molybdopterin adenylyltransferase: SK066_17620.
Step 5: Adenylated molybdopterin => Molybdoenzyme molybdenum cofactor. Adenylated molybdopterin + Molybdate <=> Molybdoenzyme molybdenum cofactor + AMP + H2O (R09735, EC 2.10.1.1). Catalysed by molybdopterin molybdotransferase: SK066_10860.

Further reactions:
- GTP => 2,5-Diamino-6-(5-phospho-D-ribosylamino)pyrimidin-4(3H)-one. GTP + 4 H2O <=> Formate + 2,5-Diamino-6-(5-phospho-D-ribosylamino)pyrimidin-4(3H)-one + 2 Orthophosphate (R00425, EC 3.5.4.25). Catalysed by GTP cyclohydrolase II: SK066_01555.
- 7,8-Dihydroneopterin 3'-triphosphate => 6-Pyruvoyltetrahydropterin. 7,8-Dihydroneopterin 3'-triphosphate <=> 6-Pyruvoyltetrahydropterin + Triphosphate (R04286, EC 4.2.3.12). Catalysed by 6-pyruvoyltetrahydropterin/6-carboxytetrahydropterin synthase: queD.
- 7,8-Dihydroneopterin => 7,8-Dihydroxanthopterin. 7,8-Dihydroneopterin + Oxygen <=> 7,8-Dihydroxanthopterin + Formate + Glycolaldehyde (R11037, EC 1.13.11.81). Catalysed by 7,8-dihydroneopterin aldolase/epimerase/oxygenase: folB.
- 7,8-Dihydroneopterin <=> 7,8-Dihydromonapterin (R11073, EC 5.1.99.8). Catalysed by 7,8-dihydroneopterin aldolase/epimerase/oxygenase: folB.
- Dihydrofolate <=> Folate. Dihydrofolate + NAD+ <=> Folate + NADH + H+ (R02235, EC 1.5.1.3). Catalysed by dihydrofolate reductase: SK066_10640.
- Folate => Tetrahydrofolate. Tetrahydrofolate + 2 NAD+ <=> Folate + 2 NADH + 2 H+ (R00937, EC 1.5.1.3). Catalysed by dihydrofolate reductase: SK066_10640.
- Tetrahydrofolate <=> THF-L-glutamate. ATP + Tetrahydrofolate + L-Glutamate <=> ADP + Orthophosphate + THF-L-glutamate (R00942, EC 6.3.2.17). Catalysed by dihydrofolate synthase / folylpolyglutamate synthase: SK066_05965.
- Folate => Tetrahydrofolate. Tetrahydrofolate + 2 NADP+ <=> Folate + 2 NADPH + 2 H+ (R00940, EC 1.5.1.3). Catalysed by dihydrofolate reductase: SK066_10640.
- Dihydrofolate <=> Folate. Dihydrofolate + NADP+ <=> Folate + NADPH + H+ (R02236, EC 1.5.1.3). Catalysed by dihydrofolate reductase: SK066_10640.
- 7,8-Dihydrobiopterin => Tetrahydrobiopterin. Tetrahydrobiopterin + NADP+ <=> 7,8-Dihydrobiopterin + NADPH + H+ (R11765, EC 1.5.1.3). Catalysed by dihydrofolate reductase: SK066_10640.
- Molybdoenzyme molybdenum cofactor => Cytidylyl molybdenum cofactor. Molybdoenzyme molybdenum cofactor + CTP <=> Cytidylyl molybdenum cofactor + Diphosphate (R11582, EC 2.7.7.76). Catalysed by molybdenum cofactor cytidylyltransferase: SK066_15040.
- 4-Amino-4-deoxychorismate => 4-Aminobenzoate. 4-Amino-4-deoxychorismate <=> 4-Aminobenzoate + Pyruvate (R05553, EC 4.1.3.38). Catalysed by 4-amino-4-deoxychorismate lyase: pabC (SK066_00295).
- Chorismate => 4-Amino-4-deoxychorismate. Chorismate + 2 L-Glutamine + H2O <=> 4-Amino-4-deoxychorismate + 2 L-Glutamate + Ammonia (R12939, EC 2.6.1.123). Catalysed by 4-amino-4-deoxychorismate synthase (2-amino-4-deoxychorismate-forming) component II: pabA (SK066_00290); 4-amino-4-deoxychorismate synthase (2-amino-4-deoxychorismate-forming) component I: SK066_00285.
- THF-polyglutamate <=> THF-polyglutamate. ATP + THF-polyglutamate(n) + L-Glutamate <=> ADP + Orthophosphate + THF-polyglutamate(n+1) (R04241, EC 6.3.2.17). Catalysed by dihydrofolate synthase / folylpolyglutamate synthase: SK066_05965.

Compounds on the reference map, across all species:
GTP; Tetrahydrofolate; 5-Phospho-alpha-D-ribose 1-diphosphate; 4-Hydroxybenzoate; Chorismate; Glycolaldehyde; Dihydrobiopterin; Tetrahydrobiopterin; Dihydrofolate; Folate; 4-Aminobenzoate; Sepiapterin; Dihydropteroate; 5,6,7,8-Tetrahydromethanopterin; 6-(Hydroxymethyl)-7,8-dihydropterin; 2,5-Diamino-6-(5-phospho-D-ribosylamino)pyrimidin-4(3H)-one; Pyrimidodiazepine; 7,8-Dihydrobiopterin; THF-polyglutamate; 6-Pyruvoyltetrahydropterin; 6-Lactoyl-5,6,7,8-tetrahydropterin; 6-Hydroxymethyl-7,8-dihydropterin diphosphate; 7,8-Dihydroneopterin; 7,8-Dihydroneopterin 3'-triphosphate; Formamidopyrimidine nucleoside triphosphate; 2,5-Diaminopyrimidine nucleoside triphosphate; Molybdopterin; Dihydroneopterin phosphate; Neopterin; 7,8-Dihydromethanopterin; 2,5-Diamino-6-(5'-triphosphoryl-3',4'-trihydroxy-2'-oxopentyl)-amino-4-oxopyrimidine; Biopterin; THF-L-glutamate; 4-Amino-4-deoxychorismate; 4a-Hydroxytetrahydrobiopterin; 7-Cyano-7-carbaguanine; 7-Aminomethyl-7-carbaguanine; Molybdoenzyme molybdenum cofactor; Precursor Z; Tetrahydrosarcinapterin; Adenylated molybdopterin; Guanylyl molybdenum cofactor; 6-Carboxy-5,6,7,8-tetrahydropterin; 7-Carboxy-7-carbaguanine; L-threo-Tetrahydrobiopterin; 4-(beta-D-Ribofuranosyl)aniline 5'-phosphate; N-[(7,8-Dihydropterin-6-yl)methyl]-4-(beta-D-ribofuranosyl)aniline 5'-phosphate; 7,8-Dihydroneopterin 2'-phosphate; 7,8-Dihydroneopterin 2',3'-cyclic phosphate; 5,6,7,8-Tetrahydromonapterin; 7,8-Dihydromonapterin; 7,8-Dihydroxanthopterin; 7,8-Dihydromonapterin 3'-triphosphate; 4-(beta-D-Ribofuranosyl)phenol 5'-phosphate; (8S)-3',8-Cyclo-7,8-dihydroguanosine 5'-triphosphate; Cytidylyl molybdenum cofactor; Thio-molybdenum cofactor; 6-(1'-Hydroxy-2'-oxopropyl)-tetrahydropterin

Modules complete in this genome:
- Tetrahydrofolate biosynthesis, GTP => THF (M00126)
- Molybdenum cofactor biosynthesis, GTP => molybdenum cofactor (M00880)
- PreQ1 biosynthesis, GTP => 7-Aminomethyl-7-deazaguanine (M00988)

Related pathways:
- Purine metabolism; Benzoate degradation; Phenylalanine, tyrosine and tryptophan biosynthesis; One carbon pool by folate; Methane metabolism
